# Protein biosynthesis > organelle machinery > translation elongation

Organism: Micromonas commoda
Source: MapMan bin assignment (PLAZA 5.0)

Protein biosynthesis > organelle machinery > translation elongation > elongation factor (EF-Tu) (1):
- MCO09G040

Protein biosynthesis > organelle machinery > translation elongation > elongation factor (EF-Ts) (2):
MCO09G542 MCO11G836

Protein biosynthesis > organelle machinery > translation elongation > elongation factor (EF-G) (2):
- MCO11G289
- MCO11G478

Protein biosynthesis > organelle machinery > translation elongation > elongation factor (EF-P) (2):
MCO07G614 MCO01G577

Identifier: 17.7.4
Parent bin: Protein biosynthesis > organelle machinery
Child terms with annotated genes: Protein biosynthesis > organelle machinery > translation elongation > elongation factor (EF-Tu) (1); Protein biosynthesis > organelle machinery > translation elongation > elongation factor (EF-Ts) (2); Protein biosynthesis > organelle machinery > translation elongation > elongation factor (EF-G) (2); Protein biosynthesis > organelle machinery > translation elongation > elongation factor (EF-P) (2)
